Lipoprotein biosynthesis (signal peptide cleavage) in Rhodococcus xishaensis

Class: Protein modification. Proteins placed by automatic annotation (unreviewed entries).

Other members. Genes: lspA (EGT50_03700, A0A438B4H4)
